4-aminobutanoate degradation in Cucurbita moschata

Class: Amino-acid degradation. Proteins placed by automatic annotation (unreviewed entries).

Member: succinate-semialdehyde dehydrogenase (NAD(+)) (EC 1.2.1.24); succinate-semialdehyde dehydrogenase [NAD(P)(+)] (EC 1.2.1.16). Genes: LOC111448470 (A0A6J1FYC2), LOC111451231 (A0A6J1G655)
  succinate semialdehyde + NAD(+) + H2O = succinate + NADH + 2 H(+) [RHEA:13217]
